Vesicle trafficking > endocytic trafficking > ESCRT-mediated sorting > ESCRT-III complex > component VPS32/SNF7
Zea mays, MapMan bin assignment (MapMan store resource 537)

Identifier: 22.3.1.3.2
Parent bin: Vesicle trafficking > endocytic trafficking > ESCRT-mediated sorting > ESCRT-III complex

Genes assigned to this bin (5):
- LOC100191382 (Vacuolar protein sorting-associated protein 32 homolog 1)
- LOC100281033 (charged multivesicular body protein 4b)
- LOC103654298 (vacuolar protein sorting-associated protein 32 homolog 2-like)
- LOC100191358 (uncharacterized LOC100191358)
- LOC100286131 (uncharacterized LOC100286131)
